Organism: Danio rerio

Receptors in cell-cell communication lists:
egfra: listed by ConnectomeDB2025; inferred from the human pair; PMID 21368222

Ligand: spink2.1